Organism: Actinidia chinensis var. chinensis. Proteins placed by automatic annotation (unreviewed entries).

Sub-pathway: CTP from cytidine
Step 1 of 3: uridine/cytidine kinase (EC 2.7.1.48). Genes: CEY00_Acc30536 (A0A2R6P8Z4), CEY00_Acc05631 (A0A2R6RK61)
  uridine + ATP = UMP + ADP + H(+) [RHEA:16825]
  cytidine + ATP = CMP + ADP + H(+) [RHEA:24674]
Step 1 of 3: uridine/cytidine kinase (EC 2.7.1.48). Genes: CEY00_Acc33414 (A0A2R6P574), CEY00_Acc26008 (A0A2R6PQ88), CEY00_Acc19300 (A0A2R6QCY3), CEY00_Acc14894 (A0A2R6QT94), CEY00_Acc05576 (A0A2R6RJY4)
  cytidine + ATP = CMP + ADP + H(+) [RHEA:24674]
  uridine + ATP = UMP + ADP + H(+) [RHEA:16825]

Pathway: CTP biosynthesis via salvage pathway (pyrimidine metabolism) in Actinidia chinensis var. chinensis.
